Urea degradation in Ancylobacter tetraedralis

Class: Nitrogen metabolism. Proteins placed by automatic annotation (unreviewed entries).

Sub-pathway: CO(2) and NH(3) from urea (urease route)
Step 1 of 1: urease (EC 3.5.1.5). Genes: ureC (FHS55_001848, A0A839Z6D2), ureB (FHS55_001847, A0A839Z969), ureB (FHS55_003352, A0A839ZD63)
  urea + 2 H2O + H(+) = hydrogencarbonate + 2 NH4(+) [RHEA:20557]

Not placed at a step:
Other members. Genes: FHS55_003351 (A0A839ZD00)
